Secondary metabolism > terpenoids > isoprenyl diphosphate biosynthesis > farnesyl diphosphate synthase
Hordeum vulgare, MapMan bin assignment (PLAZA 5.0)

Identifier: 9.1.3.2
Parent bin: Secondary metabolism > terpenoids > isoprenyl diphosphate biosynthesis

Genes assigned to this bin (3):
- Horvu_MOREX_2H01G691900
- Horvu_MOREX_3H01G392100
- Horvu_MOREX_1H01G510100
